# Nitrogen metabolism - Thermanaerosceptrum fracticalcis
KEGG pathway tfr00910
Organism: Thermanaerosceptrum fracticalcis (Prokaryotes > Bacteria > Clostridia > Thermanaerosceptrum)
The steps and any description are KEGG's general ones. This genome's genes are matched to them by orthology.
Class: Metabolism > Energy metabolism

## Reactions
Nitrogen => Ammonia. 16 ATP + Nitrogen + 8 Reduced ferredoxin + 8 H+ + 16 H2O <=> 16 Orthophosphate + 16 ADP + 8 Oxidized ferredoxin + 2 Ammonia + Hydrogen (R05185, EC 1.18.6.1). Catalysed by nitrogenase molybdenum-iron protein alpha chain: nifD (BR63_01995); nitrogenase iron protein NifH: nifH (BR63_01980); nitrogenase molybdenum-iron protein beta chain: nifK (BR63_02000).
Nitrite => Ammonia. Ammonia + 2 H2O + 6 Ferricytochrome c <=> Nitrite + 6 Ferrocytochrome c + 6 H+ (R05712, EC 1.7.2.2). Catalysed by nitrite reductase (cytochrome c-552): BR63_00345; cytochrome c nitrite reductase small subunit: BR63_00340.
Carbamoyl phosphate => Carbamate. ATP + Carbamate <=> ADP + Carbamoyl phosphate (R01395, EC 2.7.2.2). Catalysed by carbamate kinase: arcC (BR63_09245).
Ammonia => L-Glutamine. ATP + L-Glutamate + Ammonia <=> ADP + Orthophosphate + L-Glutamine (R00253, EC 6.3.1.2). Catalysed by glutamine synthetase: glnA (BR63_01170), glnA (BR63_01185), BR63_17620.
L-Glutamate <=> Ammonia. L-Glutamate + NAD+ + H2O <=> 2-Oxoglutarate + Ammonia + NADH + H+ (R00243, EC 1.4.1.2, 1.4.1.3). Catalysed by glutamate dehydrogenase: BR63_07835; glutamate dehydrogenase (NAD(P)+): BR63_18930.
L-Glutamate <=> Ammonia. L-Glutamate + NADP+ + H2O <=> 2-Oxoglutarate + Ammonia + NADPH + H+ (R00248, EC 1.4.1.13, 1.4.1.3). Catalysed by glutamate dehydrogenase (NAD(P)+): BR63_18930; glutamate synthase (NADPH) small chain: gltA (BR63_03920).
L-Glutamine => L-Glutamate. 2 L-Glutamate + NADP+ <=> L-Glutamine + 2-Oxoglutarate + NADPH + H+ (R00114, EC 1.4.1.13). Catalysed by glutamate synthase (NADPH) small chain: gltA.
CO2 => HCO3-. HCO3- + H+ <=> CO2 + H2O (R10092, EC 4.2.1.1). Catalysed by carbonic anhydrase: BR63_10305; carbonic anhydrase: BR63_05895.
Hydroxylamine => Ammonia. Ammonia + NAD+ + H2O <=> Hydroxylamine + NADH + H+ (R00143, EC 1.7.99.1). Catalysed by hydroxylamine reductase: hcp (BR63_07730).

## Modules complete in this genome
Nitrogen fixation, nitrogen => ammonia (M00175)
